Organism: Neisseria musculi. Proteins placed by automatic annotation (unreviewed entries).

Sub-pathway: 7,8-diaminononanoate from 8-amino-7-oxononanoate (SAM route)
Step 1 of 1: adenosylmethionine--8-amino-7-oxononanoate transaminase (EC 2.6.1.62). Genes: bioA (H7A79_1678, A0A7H1MCD6)
  (8S)-8-amino-7-oxononanoate + S-adenosyl-L-methionine = S-adenosyl-4-methylsulfanyl-2-oxobutanoate + (7R,8S)-7,8-diammoniononanoate [RHEA:16861]

Sub-pathway: biotin from 7,8-diaminononanoate
Step 1 of 2: dethiobiotin synthase (EC 6.3.3.3). Genes: bioD (H7A79_2398, A0A7H1MD98)
  (7R,8S)-7,8-diammoniononanoate + CO2 + ATP = (4R,5S)-dethiobiotin + ADP + phosphate + 3 H(+) [RHEA:15805]
Step 2 of 2: biotin synthase (EC 2.8.1.6). Genes: bioB (H7A79_2036, A0A7H1MAM0)
  (4R,5S)-dethiobiotin + (sulfur carrier)-SH + 2 reduced [2Fe-2S]-[ferredoxin] + 2 S-adenosyl-L-methionine = (sulfur carrier)-H + biotin + 2 5'-deoxyadenosine + 2 L-methionine + 2 oxidized [2Fe-2S]-[ferredoxin] [RHEA:22060]

Pathway: biotin biosynthesis (cofactor biosynthesis) in Neisseria musculi.
